Ligand: ANGPTL4
Organism: Bos taurus
Protein name: Angiopoietin-related protein 4

Receptors in cell-cell communication lists:
CDH11: listed by ConnectomeDB2025; inferred from the human pair; PMID 28740178
CDH5 (Cadherin-5): listed by ConnectomeDB2025; inferred from the human pair; PMID 21841165
CLDN5 (Claudin-5): listed by ConnectomeDB2025; inferred from the human pair; PMID 21841165
ITGA5 (Integrin alpha-5): listed by ConnectomeDB2025; inferred from the human pair; PMID 21841165
ITGB1 (Integrin beta-1): listed by ConnectomeDB2025; inferred from the human pair; PMID 20952587
ITGB5 (Integrin beta-5): listed by ConnectomeDB2025; inferred from the human pair; PMID 20952587
LEPR: listed by ConnectomeDB2025; inferred from the human pair; PMID 38147550
NRP2: listed by ConnectomeDB2025; inferred from the human pair; PMID 31545295
SDC1 (Syndecan-1): listed by ConnectomeDB2025; inferred from the human pair; PMID 29017031
SDC2 (Syndecan-2): listed by ConnectomeDB2025; inferred from the human pair; PMID 29017031
SDC3: listed by ConnectomeDB2025; inferred from the human pair; PMID 29017031
SDC4: listed by ConnectomeDB2025; inferred from the human pair; PMID 29017031